Organism: Coffea canephora
Source: MapMan bin assignment (PLAZA 5.0)

Component LUX (1):
Cc01_g13250

Component ELF3 (2):
Cc08_g10110, Cc04_g02320

Component ELF4 (3):
Cc06_g11980, Cc04_g01390, Cc01_g14200

MapMan bin: Multi-process regulation > circadian clock system > evening element regulation > Evening Complex (EC)
Identifier: 27.1.6.3
Parent bin: Multi-process regulation > circadian clock system > evening element regulation
Child terms with annotated genes: Multi-process regulation > circadian clock system > evening element regulation > Evening Complex (EC) > component LUX (1); Multi-process regulation > circadian clock system > evening element regulation > Evening Complex (EC) > component ELF3 (2); Multi-process regulation > circadian clock system > evening element regulation > Evening Complex (EC) > component ELF4 (3)
